glutathione biosynthesis

Organism: Zea mays HP301
Source: MaizeGDB_E2P2_HP301 E2P2 pathway table (computationally predicted pathway/genome database)

Reactions in order:
1. L-glutamate + L-cysteine + ATP => γ-L-glutamyl-L-cysteine + ADP + phosphate + H+ (EC 6.3.2.2; GLUTCYSLIG-RXN)
   enzyme: glutamate--cysteine ligase, encoded by Zm00027ab208940, Zm00027ab240310, Zm00027ab270400, Zm00027ab360050
2. glycine + γ-L-glutamyl-L-cysteine + ATP => glutathione + ADP + phosphate + H+ (EC 6.3.2.3; GLUTATHIONE-SYN-RXN)
   enzyme: glutathione synthase, encoded by Zm00027ab116150, Zm00027ab116180, Zm00027ab116190, Zm00027ab116250, Zm00027ab139530

Genes (9): Zm00027ab208940, Zm00027ab240310, Zm00027ab270400, Zm00027ab360050, Zm00027ab116150, Zm00027ab116180, Zm00027ab116190, Zm00027ab116250, Zm00027ab139530

Identifier: GLUTATHIONESYN-PWY
Pathway class: Reductant Biosynthesis
Part of: γ-glutamyl cycle
Evidence in the reference record: experimental

Summary (from the reference record of this pathway):
General background: The tripeptide thiol glutathione (GSH; L-γ-glutamyl-L-cysteinylglycine) is ubiquitous in the vast majority of organisms. It is considered the most abundant low-molecular weight plant thiol reaching concentrations up to 2-3 mM in the cytoplasm [PMID 11489184]. In plants glutathione is linked to many processes, particularly to such involved in protection against a variety of environmental stresses [PMID 1530873]. Glutathione is an antioxidant that counteracts reactive oxygen species thus reducing oxidative stress. It is recognized as a major player in detoxifying xenobiotics [PMID 16665956] by forming less reactive or storage conjugates catalyzed by GHS S-transferases [PMID 15012285]. Glutathione has also been reported to detoxify air pollutants such as ozone and sulfur dioxide [PMID 16668420]. GHS is discussed as important storage form of reduced sulfur regulating inter-organ sulfur allocation and its biosynthesis seems to be coupled with the sulfate assimilation pathway (see sulfate reduction II (assimilatory)) [PMID 12481075]. Moreover, glutathione appears to act as signaling compound and its homeostasis is crucial for various pathways involved in cellular defense and sulfur metabolism [PMID 11997376]. Another main function of glutathione is to dispose supra-optimal concentrations of heavy metals such as cadmium that might affect enzyme functions and metabolic networks in plants. As a precursor for phytochelatin, the principal metal-binding agent in plants, glutathione is considered a vital component for the detoxification of heavy metals [PMID 16594069] [PMID 11402187]. About the pathway: The biosynthesis of glutathione is universally catalyzed in all organisms by two enzymes, glutamate-cysteine ligase [PMID 7937837] [PMID 15180996] regarded as the rate-limiting step of the pathway [PMID 1112810] and glutathione synthetase [PMID 8612643] [PMID 8914526] [PMID 15302873]. Those two steps comprise the conversion of L- glutamate, L-cysteine, glycine and 2 ATP to glutathione. The regulation of the plant enzymes is unlike those reported from other eucaryotes. For the glutamate-cysteine ligase a conformational change has been observed as means to modify enzyme activities in response to redox conditions. That differs from mammalian enzymes that regulate activity through a regulatory subunit of the enzyme [PMID 15180996].
